Glycosylphosphatidylinositol-anchor biosynthesis in Streptomyces acidicola

Class: Glycolipid biosynthesis. Proteins placed by automatic annotation (unreviewed entries).

Other members. Genes: FPZ41_06605 (A0A5N8WP11), FPZ41_37555 (A0A5N8X4V8)
